Organism: Erigeron canadensis
Source: MapMan bin assignment (PLAZA 5.0)

Catalytic protein (2):
ECA238G0453, ECA248G3632

MapMan bin: Lipid metabolism > fatty acid biosynthesis > endoplasmic reticulum-localized fatty acid elongase (FAE) system > very long chain fatty acid elongation
Identifier: 5.1.6.2
Parent bin: Lipid metabolism > fatty acid biosynthesis > endoplasmic reticulum-localized fatty acid elongase (FAE) system
Child terms with annotated genes: Lipid metabolism > fatty acid biosynthesis > endoplasmic reticulum-localized fatty acid elongase (FAE) system > very long chain fatty acid elongation > catalytic protein (CER2) (2)
